# Lipid metabolism > lipid degradation > sphingolipid degradation > ceramidase activities

Organism: Quercus lobata
Source: MapMan bin assignment (PLAZA 5.0)

Lipid metabolism > lipid degradation > sphingolipid degradation > ceramidase activities > neutral ceramidase (NCER) (3):
- LOC115953830 (Neutral/alkaline non-lysosomal ceramidase)
- LOC115985901 (Neutral/alkaline non-lysosomal ceramidase)
- QL02p013704

Lipid metabolism > lipid degradation > sphingolipid degradation > ceramidase activities > alkaline ceramidase (ACER) (1):
- ATCES1 (Alkaline phytoceramidase (aPHC))

Lipid metabolism > lipid degradation > sphingolipid degradation > ceramidase activities > alkaline ceramidase (TOD1) (1):
QL05p058242

Identifier: 5.7.5.2
Parent bin: Lipid metabolism > lipid degradation > sphingolipid degradation
Child terms with annotated genes: Lipid metabolism > lipid degradation > sphingolipid degradation > ceramidase activities > neutral ceramidase (NCER) (3); Lipid metabolism > lipid degradation > sphingolipid degradation > ceramidase activities > alkaline ceramidase (ACER) (1); Lipid metabolism > lipid degradation > sphingolipid degradation > ceramidase activities > alkaline ceramidase (TOD1) (1)
